Organism: Boletus reticuloceps. Proteins placed by automatic annotation (unreviewed entries).

Sub-pathway: dimethylallyl diphosphate from isopentenyl diphosphate
Step 1 of 1: isopentenyl-diphosphate Delta-isomerase (EC 5.3.3.2). Genes: JVT61DRAFT_5559 (A0A8I3ADB7)
  isopentenyl diphosphate = dimethylallyl diphosphate [RHEA:23284]

Pathway: dimethylallyl diphosphate biosynthesis (isoprenoid biosynthesis) in Boletus reticuloceps.
